A KEGG organism pathway
Organism: Balaenoptera musculus (blue whale) (Eukaryotes > Animals > Mammals > Artiodactyla)
The steps and any description are KEGG's general ones. This genome's genes are matched to them by orthology.

Interactions and regulation (reference wiring, genes placed by orthology)
LAMA2/LAMA1 binds DAG1.
DAG1 binds DAG1.
DAG1 binds 118889001 [DMD] and the complex of SGCD + SGCG/SGCZ + SGCB + SGCA/SGCE.
118889001 [DMD] binds ACTB/ACTG1.
118905421 [IGH] activates ADRB1.
ADRB1 activates GNAS/118882033 [GNAS].
GNAS/118882033 [GNAS] activates ADCY1 group (ADCY1, ADCY2, ADCY3, ADCY4, ADCY5, ADCY6, ADCY7, ADCY8, ADCY9).
ADCY1 group activates 3',5'-Cyclic AMP.
3',5'-Cyclic AMP activates PRKACA/PRKACB.
PRKACA/PRKACB activates CACNA1C group (CACNA1C, CACNA1D, CACNA1F, CACNA1S, CACNB1, CACNB2, CACNB4, CACNA2D1, CACNA2D2, CACNA2D3, CACNA2D4, CACNG1, CACNG2, CACNG3, CACNG4, CACNG5, CACNG6, CACNG7, CACNG8) and RYR2 by phosphorylation.
PRKACA/PRKACB inhibits PLN by phosphorylation.
PLN inhibits ATP2A1/ATP2A3/ATP2A2.
The complex of ITGA1 group (ITGA1, ITGA2, ITGA2B, ITGA3, ITGA4, ITGA5, ITGA6, ITGA7, ITGA8, ITGA9, ITGA10, ITGA11, ITGAV) + ITGB1 group (ITGB1, ITGB3, ITGB4, ITGB5, ITGB6, ITGB7, ITGB8) binds ACTB/ACTG1.
SSPN binds the complex of SGCD + SGCG/SGCZ + SGCB + SGCA/SGCE.
CAV3 binds NOS1.
NOS1 binds the complex of SNTA1/SNTB1/SNTB2 + DTNA + 118889001 [DMD].
TNNC1 binds TNNI3 and TNNT2.
TNNT2 binds TNNI3 and TPM1 group (TPM1, TPM2, TPM3, TPM4, 118896657 [TPM3]).
TNNI3 binds ACTC1.
ACTC1 binds TPM1 group and MYH6/118890932 [MYH6_7].
MYH6/118890932 [MYH6_7] binds MYL3 and MYL2.
MYBPC3 binds MYH6/118890932 [MYH6_7].

Genes
TNF (118903810): tumor necrosis factor [K03156]
ADRB1 (118882245): LOW QUALITY PROTEIN: beta-1 adrenergic receptor [K04141]
PRKACA (118892306): cAMP-dependent protein kinase catalytic subunit alpha [K04345; EC 2.7.11.11]
PRKACB (118903730): cAMP-dependent protein kinase catalytic subunit beta isoform X1 [K04345; EC 2.7.11.11]
GNAS (118882031): guanine nucleotide-binding protein G(s) subunit alpha isoforms XLas isoform X1 [K04632]
118882033: neuroendocrine secretory protein 55-like [K04632]
CACNA1C (118901684): voltage-dependent L-type calcium channel subunit alpha-1C isoform X1 [K04850]
CACNA1D (118903384): voltage-dependent L-type calcium channel subunit alpha-1D isoform X1 [K04851]
CACNA1F (118888578): voltage-dependent L-type calcium channel subunit alpha-1F isoform X1 [K04853]
CACNA1S (118897154): voltage-dependent L-type calcium channel subunit alpha-1S isoform X1 [K04857]
CACNA2D1 (118900675): voltage-dependent calcium channel alpha-2/delta-1 [K04858]
CACNA2D2 (118904549): voltage-dependent calcium channel alpha-2/delta-2 [K04859]
CACNA2D3 (118903895): voltage-dependent calcium channel alpha-2/delta-3 [K04860]
CACNA2D4 (118901973): voltage-dependent calcium channel alpha-2/delta-4 [K04861]
CACNB1 (118887157): voltage-dependent calcium channel beta-1 [K04862]
CACNB2 (118889979): voltage-dependent calcium channel beta-2 [K04863]
CACNB4 (118897863): voltage-dependent calcium channel beta-4 [K04865]
CACNG1 (118887469): voltage-dependent calcium channel gamma-1 [K04866]
CACNG2 (118902288): voltage-dependent calcium channel gamma-2 [K04867]
CACNG3 (118880629): voltage-dependent calcium channel gamma-3 [K04868]
CACNG4 (118887509): voltage-dependent calcium channel gamma-4 [K04869]
CACNG5 (118887169): voltage-dependent calcium channel gamma-5 [K04870]
CACNG6 (118884776): voltage-dependent calcium channel gamma-6 [K04871]
CACNG7 (118884774): voltage-dependent calcium channel gamma-7 [K04872]
CACNG8 (118884780): voltage-dependent calcium channel gamma-8 [K04873]
RYR2 (118882498): LOW QUALITY PROTEIN: ryanodine receptor 2 [K04962]
IGF1 (118901824): insulin-like growth factor I isoform X1 [K05459]
LAMA2 (118905087): laminin, alpha 1/2 [K05637]
LAMA1 (118906709): laminin, alpha 1/2 [K05637]
ACTB (118881303): actin, cytoplasmic 1 [K05692]
ACTG1 (118886268): actin, cytoplasmic 2 [K05692]
ITGB1 (118889619): integrin beta-1 isoform X1 [K05719]
SLC8A2 (118885809): solute carrier family 8 (sodium/calcium exchanger) [K05849]
SLC8A3 (118890646): solute carrier family 8 (sodium/calcium exchanger) [K05849]
SLC8A1 (118905978): solute carrier family 8 (sodium/calcium exchanger) [K05849]
PLN (118904968): phospholamban [K05852]
ATP2A1 (118881497): sarcoplasmic/endoplasmic reticulum calcium ATPase 1 isoform X1 [K05853; EC 7.2.2.10]
ATP2A3 (118887455): sarcoplasmic/endoplasmic reticulum calcium ATPase 3 isoform X1 [K05853; EC 7.2.2.10]
ATP2A2 (118906808): sarcoplasmic/endoplasmic reticulum calcium ATPase 2 isoform X1 [K05853; EC 7.2.2.10]
TNNC1 (118904482): troponin C, slow skeletal and cardiac muscles [K05865]
DAG1 (118903313): dystroglycan 1 [K06265]
ITGA2B (118886074): integrin alpha-IIb [K06476]
ITGA1 (118891844): integrin alpha-1 [K06480]
ITGA2 (118892661): integrin alpha-2 [K06481]
ITGA3 (118886779): integrin alpha-3 isoform X1 [K06482]
ITGA4 (118898516): integrin alpha-4 isoform X1 [K06483]
ITGA5 (118902074): LOW QUALITY PROTEIN: integrin alpha-5 [K06484]
ITGA6 (118898278): integrin alpha-6 isoform X1 [K06485]
ITGAV (118898185): integrin alpha-V isoform X1 [K06487]
ITGB3 (118886865): integrin beta-3 [K06493]
ITGB4 (118886519): LOW QUALITY PROTEIN: integrin beta-4 [K06525]
ITGA7 (118902155): integrin alpha-7 isoform X1 [K06583]
ITGA8 (118890986): integrin alpha 8 [K06584]
ITGA9 (118903343): integrin alpha 9 [K06585]
ITGA10 (118896853): integrin alpha 10 [K06586]
ITGA11 (118889960): integrin alpha 11 [K06587]
ITGB5 (118894989): integrin beta 5 [K06588]
ITGB6 (118897919): integrin beta-6 isoform X1 [K06589]
ITGB7 (118901528): integrin beta-7 [K06590]
ITGB8 (118900782): integrin beta-8 isoform X1 [K06591]
118905421: putative V-set and immunoglobulin domain-containing-like protein IGHV4OR15-8 [K06856]
DES (118898069): desmin [K07610]
ADCY1 (118900990): adenylate cyclase type 1 isoform X1 [K08041; EC 4.6.1.1]
ADCY2 (118893277): adenylate cyclase type 2 isoform X1 [K08042; EC 4.6.1.1]
ADCY3 (118905966): adenylate cyclase type 3 isoform X1 [K08043; EC 4.6.1.1]
ADCY4 (118891059): adenylate cyclase type 4 isoform X1 [K08044; EC 4.6.1.1]
ADCY5 (118894820): adenylate cyclase type 5 isoform X1 [K08045; EC 4.6.1.1]
ADCY6 (118902170): adenylate cyclase type 6 isoform X1 [K08046; EC 4.6.1.1]
ADCY7 (118884739): LOW QUALITY PROTEIN: adenylate cyclase type 7 [K08047; EC 4.6.1.1]
ADCY8 (118883477): adenylate cyclase type 8 isoform X1 [K08048; EC 4.6.1.1]
ADCY9 (118881054): adenylate cyclase type 9 [K08049; EC 4.6.1.1]
118896657: tropomyosin alpha-3 chain-like [K09290]
TPM3 (118898138): tropomyosin alpha-3 chain isoform X1 [K09290]
AGT (118882969): angiotensinogen [K09821]
MYL2 (118880239): myosin regulatory light chain 2 [K10351]
118889001: dystrophin [K10366]
TPM1 (118890595): tropomyosin alpha-1 chain isoform X1 [K10373]
TPM2 (118897158): tropomyosin 2 [K10374]
TPM4 (118891847): tropomyosin 4 [K10375]
TNNI3 (118885634): troponin I, cardiac muscle [K12044]
TNNT2 (118905718): troponin T, cardiac muscle [K12045]
ACTC1 (118890766): actin, alpha cardiac muscle 1 [K12314]
SGCD (118892394): delta-sarcoglycan [K12563]
SGCG (118884102): gamma-sarcoglycan [K12564]
SGCA (118887182): alpha-sarcoglycan [K12565]
SGCB (118895560): beta-sarcoglycan [K12566]
TTN (118897883): titin isoform X1 [K12567; EC 2.7.11.1]
MYBPC3 (118899820): myosin-binding protein C, cardiac-type [K12568]
EMD (118888500): emerin [K12569]
LMNA (118894891): lamin A/C [K12641]
MYL3 (118903926): myosin light chain 3 [K12749]
CAV3 (118903763): caveolin 3 [K12959]
NOS1 (118880040): LOW QUALITY PROTEIN: nitric oxide synthase, brain [K13240; EC 1.14.13.39]
TGFB1 (118885169): transforming growth factor beta-1 [K13375]
TGFB2 (118906756): transforming growth factor beta-2 [K13376]
TGFB3 (118891006): transforming growth factor beta-3 [K13377]
118890932: myosin heavy chain 6/7 [K17751]
MYH6 (118890941): myosin heavy chain 6/7 [K17751]
SSPN (118902620): sarcospan [K22194]
SNTA1 (118881686): alpha-syntrophin [K24063]
SNTB1 (118883556): beta-syntrophin [K24064]
SNTB2 (118884531): beta-syntrophin [K24064]
DTNA (118906827): dystrobrevin alpha [K26998]
SGCE (118901292): epsilon-sarcoglycan [K27061]
SGCZ (118887744): zeta-sarcoglycan [K27062]

Name of this pathway: Dilated cardiomyopathy - Balaenoptera musculus (blue whale)
KEGG pathway bmus05414
Class: Human Diseases > Cardiovascular disease
